A KEGG organism pathway
Organism: Neobacillus oceani (Prokaryotes > Bacteria > Bacilli > Neobacillus)
The steps and any description are KEGG's general ones. This genome's genes are matched to them by orthology.

## Interactions and regulation (reference wiring, genes placed by orthology)
  ptsP activates V1499_08410 [ptsH] by phosphorylation.
  V1499_08410 [ptsH] activates V1499_13205 [crr], nagE, V1499_05015 [scrA]/V1499_22355 [scrA] and the complex of treP + V1499_13205 [crr] by phosphorylation.
  V1499_13205 [crr] is linked to D-Glucose 6-phosphate (relation type not given).
  nagE is linked to N-Acetyl-D-glucosamine 6-phosphate (relation type not given).
  V1499_13205 [crr] is linked to Maltose 6'-phosphate/D-Glucose 6-phosphate (relation type not given).
  V1499_05015 [scrA]/V1499_22355 [scrA] is linked to Sucrose 6-phosphate (relation type not given).
  V1499_13205 [crr] is linked to Arbutin 6-phosphate/Salicin 6-phosphate/6-Phospho-beta-D-glucosyl-(1,4)-D-glucose (relation type not given).
  V1499_13205 [crr] is linked to N-Acetylmuramic acid 6-phosphate (relation type not given).
  The complex of treP + V1499_13205 [crr] is linked to alpha,alpha'-Trehalose 6-phosphate (relation type not given).
  D-Glucose is linked to V1499_13205 [crr] (relation type not given).
  N-Acetyl-D-glucosamine is linked to nagE (relation type not given).
  Maltose/D-Glucose is linked to V1499_13205 [crr] (relation type not given).
  Sucrose is linked to V1499_05015 [scrA]/V1499_22355 [scrA] (relation type not given).
  Arbutin/Salicin/Cellobiose is linked to V1499_13205 [crr] (relation type not given).
  alpha,alpha-Trehalose is linked to the complex of treP + V1499_13205 [crr] (relation type not given).
  N-Acetylmuramate is linked to V1499_13205 [crr] (relation type not given).

## Genes
  V1499_05015: sucrose PTS system EIIBCA or EIIBC component [K02810; EC 2.7.1.211]
  V1499_08410: phosphocarrier protein HPr [K02784]
  ptsP (V1499_08415): phosphoenolpyruvate--protein phosphotransferase [K08483; EC 2.7.3.9]
  V1499_13205: sugar PTS system EIIA component [K02777; EC 2.7.1.-]
  nagE (V1499_20585): N-acetylglucosamine-specific PTS transporter subunit IIBC [K02804; EC 2.7.1.193]
  treP (V1499_20960): PTS system trehalose-specific EIIBC component [K02819; EC 2.7.1.201]
  V1499_22355: sucrose PTS system EIIBCA or EIIBC component [K02810; EC 2.7.1.211]

## Compounds on the reference map, across all species
Pyruvate; D-Glucose; Ascorbate; Phosphoenolpyruvate; Sucrose; D-Glucose 6-phosphate; D-Fructose; D-Galactose; N-Acetyl-D-glucosamine; D-Mannose; Cellobiose; Maltose; Lactose; D-Mannose 6-phosphate; D-Glucosamine; D-Glucosamine 6-phosphate; D-Fructose 1,6-bisphosphate; N-Acetyl-D-glucosamine 6-phosphate; Mannitol; D-Mannitol 1-phosphate; alpha,alpha'-Trehalose 6-phosphate; Nitrogen; D-Sorbitol; alpha,alpha-Trehalose; D-Fructose 1-phosphate; Sorbitol 6-phosphate; D-Galactose 6-phosphate; N-Acetyl-D-galactosamine; Salicin; Sorbose; Chitobiose; Galactitol; D-Glucoside; D-Galactosamine; N-Acetylmuramate; Sorbose 1-phosphate; Maltose 6'-phosphate; 2-Amino-2-deoxy-D-gluconate; 6-Phospho-beta-D-glucosyl-(1,4)-D-glucose; Lactose 6'-phosphate; Arbutin; Arbutin 6-phosphate; Salicin 6-phosphate; Galactitol 1-phosphate; N-Acetyl-D-galactosamine 6-phosphate; D-Galactosamine 6-phosphate; 2-O-(alpha-D-Mannosyl)-D-glycerate; L-Ascorbate 6-phosphate; Fructoselysine; Fructoselysine 6-phosphate; Sucrose 6-phosphate; N-Acetylmuramic acid 6-phosphate; 2-O-(6-Phospho-alpha-mannosyl)-D-glycerate; D-Glucosaminate-6-phosphate; Glucoselysine; Glucoselysine-6-phosphate; N,N'-Diacetylchitobiose 6'-phosphate

This pathway is Phosphotransferase system (PTS) - Neobacillus oceani.
KEGG pathway noce02060
Class: Environmental Information Processing > Membrane transport

The phosphoenolpyruvate (PEP)-dependent phosphotransferase system (PTS) is a major mechanism used by bacteria for uptake of carbohydrates, particularly hexoses, hexitols, and disaccharides, where the source of energy is from PEP. The PTS consists of two general components, enzyme I (EI) and histidine phosphocarrier protein (HPr), and of membrane-bound sugar specific permeases (enzymes II). Each enzyme II (EII) complex consists of one or two hydrophobic integral membrane domains (domains C and D) and two hydrophilic domains (domains A and B). EII complexes may exist as distinct proteins or as a single multidomain protein. The PTS catalyzes the uptake of carbohydrates and their conversion into their respective phosphoesters during transport. There are four successive phosphoryl transfers in the PTS. Initial autophosphorylation of EI, using PEP as a substrate, is followed by transfer of the phosphoryl group from EI to HPr. EIIA catalyzes the self-phosphoryl transfer from HPr after which the phosphoryl group is transferred to histidine or cysteine residues of EIIB. The sugar is transported through the membrane-bound EIIC and is phosphorylated by the appropriate sugar-specific EIIB.

## Related pathways
  Fructose and mannose metabolism
